Organism: Faecalibacterium langellae. Proteins placed by automatic annotation (unreviewed entries).

Sub-pathway: L-homoserine from L-aspartate
Step 1 of 3: aspartate kinase (EC 2.7.2.4). Genes: CGS46_09945 (A0A2A6ZRB0)
  L-aspartate + ATP = 4-phospho-L-aspartate + ADP [RHEA:23776]
Step 3 of 3: homoserine dehydrogenase (EC 1.1.1.3). Genes: CGS46_09935 (A0A2A6ZA46)
  L-homoserine + NADP(+) = L-aspartate 4-semialdehyde + NADPH + H(+) [RHEA:15761]

Sub-pathway: L-methionine from L-homocysteine (MetH route)
Step 1 of 1: methionine synthase (EC 2.1.1.13). Genes: CGS46_06925 (A0A2A6ZBT3)
  (6S)-5-methyl-5,6,7,8-tetrahydrofolate + L-homocysteine = (6S)-5,6,7,8-tetrahydrofolate + L-methionine [RHEA:11172]

Not placed at a step:
Other members. Genes: metAA (CGS46_02795, A0A2A6ZDN9)

Pathway: L-methionine biosynthesis via de novo pathway (amino-acid biosynthesis) in Faecalibacterium langellae.
